Phospholipid biosynthesis in Undibacterium parvum DSM 23061

Genome GCF_003955735.1 (Betaproteobacteria); 6 of 8 orthologous groups present.

- PlsC, 1-acyl-sn-glycerol-3-phosphate acyltransferase (COG0204; EC 2.3.1.51): EJN92_RS00735 (WP_126126083.1, 628 aa), EJN92_RS02895 (WP_126126448.1, 198 aa), EJN92_RS04390 (WP_126126699.1, 250 aa), EJN92_RS08765 (WP_126127462.1, 257 aa), EJN92_RS14720 (WP_227869560.1, 237 aa)
- CdsA, CDP-diglyceride synthetase (COG0575; EC 2.7.7.41): EJN92_RS17505 (WP_126128991.1, 276 aa)
- Cls, Phosphatidylserine/phosphatidylglycerophosphate/cardiolipin synthase (COG1502; EC 2.7.8.8): EJN92_RS12670 (WP_126128158.1, 387 aa), EJN92_RS15185 (WP_126128597.1, 494 aa), EJN92_RS20280 (WP_126129492.1, 457 aa), EJN92_RS20355 (WP_126129504.1, 238 aa)
- Psd, Phosphatidylserine decarboxylase (COG0688; EC 4.1.1.65): EJN92_RS12900 (WP_126128201.1, 285 aa)
- PgsA, Phosphatidylglycerophosphate synthase (COG0558; EC 2.7.8.5): EJN92_RS01105 (WP_126126147.1, 194 aa)
- PgpA, Phosphatidylglycerophosphatase A (COG1267; EC 3.1.3.27): EJN92_RS16860 (WP_126128880.1, 155 aa)
Not found in this genome: PlsB (COG2937), PgpB (COG0671)
